Clusters of the STRING functional association network
Organism: Arabidopsis thaliana
Each line gives the genes, then the name.

F19B11.8, T12O21.13, AtENODL22, T32E8.18, F14M13.26 -> Mixed, incl. Plantacyanin
T1E2.13, T13E15.14, NTMC2T5.1, T22J18.4, MQN23.20, F1N13.180, F11A17.21, T31B5_130, T21F11.4, F14K14.16 -> Mixed, incl. Tumour suppressing sub-chromosomal transferable candidate 4, and DNL zinc finger
T1E2.13, NTMC2T5.1, T22J18.4, F1N13.180, F11A17.21 -> Mixed, incl. Synaptotagmin-like mitochondrial-lipid-binding domain, and Regulator of chromosome condensation (RCC1) repeat
NAC099, MRN17.16, F26B6.18, F13N6.18, MXC9.5, F12K8.17 -> Mixed, incl. Zinc-finger domain of monoamine-oxidase A repressor R1, and Protein of unknown function DUF1635
T25O11.5, T7D17.5, F17I5.120, F7K15_20, MYB27 -> Mixed, incl. Domain of unknown function DUF577, and MYB-like transcription factor EOBI/EOBII-like, plant
F14O10.14, F15O4.27, F4N2.11, T1F9.18, MAB16.2 -> Myb/SANT-like domain, and DC1
F4D11.20, MRI1.13, F28J12.250, Dl4360W, Dl3410c -> Auxin canalisation
AT3G18900, T26B15.8, F4JC28_ARATH, F27L4.12, F17H15.5, F17I5.90, F18O14.24, LRX7, F16A14.30, F13A11.7, Q8LC33_ARATH, Q8S8H8_ARATH, T12G13.70, MLN1.18, K1F13.28, T13C7.7, F23K16.180 -> Mixed, incl. Domain of unknown function DUF547, and Protein of unknown function DUF829, TMEM53
F27L4.12, F17I5.90, F13A11.7, Q8S8H8_ARATH, MLN1.18, K1F13.28 -> Protein of unknown function DUF829, TMEM53, and Domain of unknown function DUF547
AT3G18900, T26B15.8, F17H15.5, LRX7, Q8LC33_ARATH, T12G13.70 -> Mixed, incl. Regulation of cell cycle checkpoint, and Dienelactone hydrolase
AT5G36225, B3H5H2_ARATH, Q27GK5_ARATH, F5A8.15, MBB18.15, ECT8 -> Mixed, incl. PSP, proline-rich, and YT521-B-like domain
K5F14.6, T17H3.7, F5I14.9, F4J8S4_ARATH, F4J8S5_ARATH, F17I5.20, F17I5.50, F4JS55_ARATH, F24J7.80, SLK3, MSG15.1, HSFB3, LBD24, BAG1, ERF088, AMSH2, Q6NLQ4_ARATH, F17I5.30, T9A14.8, Q8LPM0_ARATH, UGT73B1, F2K13.150, F28B23.3, RLP13, F14G24.22, CRK2, WCRKC1, MJM18.1, MSG15.11, K18L3.150, K18L3.140, K18L3.100, BHLH120, ABCA12, ZFWD2, F2K13.110, WAK4, CRRSP24, CRRSP23, CRRSP19, K19A23.1, F17I14.180, T17B22.23, BHLH126, F22I13.70, GRDP2, PDIL5-4, PCMP-H37 -> Mixed, incl. Oxidoreductase, N-terminal domain, and Glycosyl hydrolase family 10
K5F14.6, T17H3.7, F5I14.9, F4J8S4_ARATH, F4J8S5_ARATH, F17I5.20, F17I5.50, F4JS55_ARATH, F24J7.80, AMSH2, F17I5.30, T9A14.8, Q8LPM0_ARATH, UGT73B1, F2K13.150, F28B23.3, RLP13, F14G24.22, CRK2, WCRKC1, K18L3.150, K18L3.140, K18L3.100, ABCA12, WAK4, CRRSP24, K19A23.1, F17I14.180, T17B22.23, F22I13.70, GRDP2, PDIL5-4, PCMP-H37 -> Mixed, incl. Oxidoreductase, N-terminal domain, and Glycosyl hydrolase family 10
K5F14.6, T17H3.7, F4J8S4_ARATH, F4J8S5_ARATH, F4JS55_ARATH, F24J7.80, AMSH2, Q8LPM0_ARATH, RLP13, F14G24.22, CRK2, WCRKC1, ABCA12, CRRSP24, K19A23.1, F17I14.180, PDIL5-4 -> Mostly uncharacterized, incl. Oxidoreductase, N-terminal domain, and Thioredoxin-like 3-1/3-2
K5F14.6, T17H3.7, F4JS55_ARATH, F24J7.80, F14G24.22, ABCA12, CRRSP24, K19A23.1, F17I14.180, PDIL5-4 -> Mixed, incl. Symplekin/Pta1, N-terminal, and Rmd5, degenerated RING (dRING) finger
K5F14.6, T17H3.7, F4JS55_ARATH, F14G24.22, CRRSP24 -> Mixed, incl. Symplekin/Pta1, N-terminal, and Domain of unknown function DUF223
F5I14.9, F17I5.20, F17I5.50, F17I5.30, T9A14.8, F2K13.150, F28B23.3, K18L3.150, WAK4, T17B22.23, F22I13.70, PCMP-H37 -> Glycosyl hydrolase family 10, and Oxidoreductase, N-terminal domain
F17I5.20, F17I5.50, F28B23.3, K18L3.150, T17B22.23, PCMP-H37 -> Carbohydrate binding domain, and Oxidoreductase, N-terminal domain
SLK3, MSG15.1, HSFB3, LBD24, BAG1, ERF088, Q6NLQ4_ARATH, MJM18.1, MSG15.11, BHLH120, ZFWD2, F2K13.110, CRRSP23, CRRSP19, BHLH126 -> Mostly uncharacterized, incl. Cytoplasm protein quality control, and TraB/PryY-like
SLK3, BAG1, Q6NLQ4_ARATH, MJM18.1, MSG15.11 -> Mixed, incl. Cytoplasm protein quality control, and TraB/PryY-like
HSFB3, LBD24, ERF088, F2K13.110, CRRSP23, CRRSP19, BHLH126 -> Mixed, incl. Oxidoreductase, N-terminal domain, and Heat shock factor
PP2-A10, STR11, P2, UTR5, REM8, INT1, F7K24.120, CYP71B34, SNE, UGT76E5, VEP1, SULTR3;3, AOR, PUP5 -> Mixed, incl. Enone reductase activity, and F-box protein SNE/GID2
STR11, P2, F7K24.120, AOR, PUP5 -> Mixed, incl. PPIC-type PPIASE domain, and Enone reductase activity
PP2-A10, UTR5, CYP71B34, SNE, UGT76E5, VEP1, SULTR3;3 -> Mixed, incl. F-box protein SNE/GID2, and 3-phosphoadenosine 5-phosphosulfate transport
SHBY, F12M16.15, TAD1, KIN7F, SCL15, NSP2, SCL9, SCL6, SCL33, SCL34, SCRL23, PAT1-2, SCL16, Q6DBF6_ARATH, T4B21.17, JKD, SCL27, MOC1, APO2, SCL23, SCL4, PAT1-3, LAX1, PAT11, SCL3, SCL29, AGL70, PAP21, SCL22, OSH1, SCR, SCL21, SCL7, NSP1, SCL1, SCL32, SCL26, SHR, APO1, CYCD6-1, MGP, SCL18 -> Mixed, incl. GRAS domain family, and Nitrile-specifier protein 1/2/3
SHBY, TAD1, SCL15, NSP2, SCL9, SCL6, SCL33, SCL34, SCRL23, PAT1-2, SCL16, T4B21.17, JKD, SCL27, MOC1, APO2, SCL23, SCL4, PAT1-3, LAX1, PAT11, SCL3, SCL29, PAP21, SCL22, OSH1, SCR, SCL21, SCL7, NSP1, SCL32, SCL26, SHR, APO1, CYCD6-1, MGP, SCL18 -> Mixed, incl. GRAS domain family, and Nitrile-specifier protein 1/2/3
SHBY, SCL15, NSP2, SCL9, SCL6, SCL33, SCL34, SCRL23, PAT1-2, SCL16, T4B21.17, JKD, SCL27, SCL23, SCL4, PAT1-3, PAT11, SCL3, SCL29, SCL22, SCR, SCL21, SCL7, NSP1, SCL32, SCL26, SHR, CYCD6-1, MGP, SCL18 -> GRAS domain family, and Nitrile-specifier protein 1/2/3
SCL15, NSP2, SCL9, SCL6, SCL33, PAT1-2, SCL16, SCL27, SCL4, PAT1-3, PAT11, SCL29, SCL21, SCL7, NSP1, SCL32, SCL26, SCL18 -> GRAS domain family, and Nitrile-specifier protein 1/2/3
NSP2, SCL9, SCL6, PAT1-2, SCL4, PAT1-3, PAT11, SCL21, SCL7, NSP1, SCL18 -> GRAS domain family, and Nitrile-specifier protein 1/2/3
NSP2, PAT1-2, SCL4, SCL21, NSP1 -> Nitrile-specifier protein 1/2/3, and Pat1-like
SCL33, SCL16, SCL27, SCL29, SCL26 -> GRAS domain family
JKD, SCL3, SCR, SHR, CYCD6-1, MGP -> Asymmetric cell division, and Cyclins are a family of proteins that control the progression of cells through the cell cycle by activating cyclin-dependent kinase (Cdk) enzymes.
F14C21.33, T18N14.7, MEE44, Q7Y227_ARATH, F9A16.18, Q94K10_ARATH, T30G6.10, F22J12_30, F18P9_20, T18D12_60, PCMP-H23 -> Mixed, incl. Zinc finger, GRF-type, and Nucleotidyltransferase domain
TAD1, MOC1, APO2, LAX1, PAP21, OSH1, APO1 -> Mixed, incl. APO domain, and Holliday junction resolvase MOC1-like
F14C21.33, MEE44, Q7Y227_ARATH, F18P9_20, PCMP-H23 -> GRF zinc finger, and TRAMP complex
F12M16.15, KIN7F, Q6DBF6_ARATH, AGL70, SCL1 -> Mixed, incl. NUMOD3 motif, and Domain of unknown function (DUF3490)
F10B6.11, AT2G18560, F4JDT6_ARATH, UGT84B2, UGT72C1, UGT71B5, PME43, UGT76D1, LECRK72, WAP, UGT71C1, UGT71D2, MUB3.6, MAN2, Q8L8V4_ARATH, DOF4.6, UGT73B3, F7A10.5, WPP2, GT20, SBT4.3, PME63, MEE6.24, MAN1, AT3G15350, UGT82A1, UGT88A1, UGT85A3, UGT71C4, UGT76E7, UGT76E9, UGT71B8, UGT71B7, UGT71B1, UGT76E2, UGT76E1, UGT76F2, UGT72B1, UGT80A2, OCT3, UGT73D1, F17A17.17, UGT83A1, SAUR71, UGT86A1, UGT85A1, PME45, UGT76E6, UGT90A2, AT1G51210, UGT73C3, UGT73C4, UGT73B5, UGT72D1, UGT90A1, UGT75B2, UGT85A2 -> UDP-glucoronosyl and UDP-glucosyl transferase, and Mannan endo-1,4-beta-mannosidase-like
F10B6.11, AT2G18560, F4JDT6_ARATH, UGT84B2, UGT72C1, UGT71B5, UGT76D1, LECRK72, WAP, UGT71C1, UGT71D2, MUB3.6, Q8L8V4_ARATH, UGT73B3, F7A10.5, WPP2, GT20, UGT82A1, UGT85A3, UGT71C4, UGT76E7, UGT76E9, UGT71B8, UGT71B7, UGT71B1, UGT76E2, UGT76E1, UGT76F2, UGT72B1, UGT80A2, UGT73D1, SAUR71, UGT86A1, UGT85A1, UGT76E6, UGT90A2, AT1G51210, UGT73C3, UGT73C4, UGT73B5, UGT72D1, UGT90A1, UGT75B2, UGT85A2 -> UDP-glucoronosyl and UDP-glucosyl transferase, and WPP domain-associated protein
F10B6.11, AT2G18560, UGT84B2, UGT72C1, UGT71B5, UGT76D1, LECRK72, UGT71C1, UGT71D2, MUB3.6, Q8L8V4_ARATH, UGT73B3, F7A10.5, GT20, UGT82A1, UGT85A3, UGT71C4, UGT76E7, UGT76E9, UGT71B8, UGT71B7, UGT71B1, UGT76E2, UGT76E1, UGT76F2, UGT72B1, UGT80A2, UGT73D1, UGT86A1, UGT76E6, UGT90A2, AT1G51210, UGT73C3, UGT73B5, UGT72D1, UGT90A1, UGT75B2, UGT85A2 -> UDP-glucoronosyl and UDP-glucosyl transferase
F10B6.11, UGT84B2, UGT72C1, UGT71B5, UGT76D1, LECRK72, UGT71C1, MUB3.6, UGT73B3, F7A10.5, GT20, UGT82A1, UGT85A3, UGT71C4, UGT76E9, UGT71B8, UGT71B7, UGT71B1, UGT76E2, UGT76E1, UGT76F2, UGT72B1, UGT80A2, UGT86A1, UGT90A2, AT1G51210, UGT73C3, UGT73B5, UGT72D1, UGT90A1, UGT75B2, UGT85A2 -> UDP-glucoronosyl and UDP-glucosyl transferase
